Organism: Rattus norvegicus (translated from human by orthology)
Evidence: text mining, prediction, high-throughput screens or automatic expansion of pathway diagrams; not curated as such by hand

Text-mined or predicted regulation:
Transcription factors without a cited paper, each regulates transcription of [this gene product]: A0A8I5ZMQ8, Egr1, Ets1, Fos, Tfap2c, Zfp263 [PAZAR, DoRothEA confidence D]; E2f4 [ENCODE-proximal, PAZAR, DoRothEA confidence D]

Target: Paqr4
Identifier: A0A8I6A5M9